Organism: Ramazzottius varieornatus. Proteins placed by automatic annotation (unreviewed entries).

Sub-pathway: (S)-lactate from pyruvate
Step 1 of 1: L-lactate dehydrogenase (EC 1.1.1.27). Genes: RvY_10496-1 (RvY_10496, A0A1D1VKQ3), RvY_14654-1 (RvY_14654, A0A1D1VTY3)
  (S)-lactate + NAD(+) = pyruvate + NADH + H(+) [RHEA:23444]

Pathway: pyruvate fermentation to lactate (fermentation) in Ramazzottius varieornatus.
